# Pseudomonas putida GB-1

Carbohydrate-active enzymes of this genome, by CAZy family (locus or protein name [GenBank protein]).
Taxonomy ID: 76869
Lineage: cellular organisms; Bacteria; Pseudomonadati; Pseudomonadota; Gammaproteobacteria; Pseudomonadales; Pseudomonadaceae; Pseudomonas; Pseudomonas putida group; Pseudomonas putida
Glycoside Hydrolases (GH) in 33 proteins; GlycosylTransferases (GT) in 41 proteins; Polysaccharide Lyases (PL) in 2 proteins; Carbohydrate Esterases (CE) in 2 proteins; Carbohydrate-Binding Modules (CBM) in 7 proteins

GH3
  PputGB1_1686 [ABY97589.1]
  PputGB1_4408 [ABZ00297.1]
GH8
  PputGB1_3195 [ABY99087.1]
GH13
  PputGB1_2864 [ABY98758.1]
  PputGB1_3652 [ABY99543.1]
  PputGB1_3658 [ABY99549.1]
  PputGB1_3659 [ABY99550.1]
GH15
  PputGB1_3006 [ABY98898.1]
  PputGB1_3645 [ABY99536.1]
GH17
  PputGB1_1332 [ABY97239.1]
GH17+GT2
  PputGB1_1135 [ABY97043.1]
GH19
  PputGB1_1219 [ABY97127.1]
GH23
  lytic transglycosylase ltg [AAD27750.1]
  PputGB1_1033 [ABY96943.1]
  PputGB1_1672 [ABY97575.1]
  PputGB1_1914 [ABY97817.1]
  PputGB1_2518 [ABY98417.1]
GH23+CBM50+CBM50
  PputGB1_3717 [ABY99607.1]
GH24
  PputGB1_1743 [ABY97646.1]
  PputGB1_3388 [ABY99279.1]
GH50
  PputGB1_4289 [ABZ00178.1]
GH73
  PputGB1_3943 [ABY99833.1]
GH77
  PputGB1_3651 [ABY99542.1]
GH102
  PputGB1_5020 [ABZ00905.1]
GH103
  PputGB1_4851 [ABZ00736.1]
  PputGB1_4858 [ABZ00743.1]
GH148
  PputGB1_2725 [ABY98622.1]
GH186
  PputGB1_5076 [ABZ00961.1]
GHnc
  PputGB1_1494 [ABY97399.1]
  PputGB1_4857 [ABZ00742.1]
GT2
  PputGB1_0048 [ABY95964.1]
  PputGB1_2639 [ABY98538.1]
  PputGB1_2715 [ABY98612.1]
  PputGB1_2718 [ABY98615.1]
  PputGB1_2720 [ABY98617.1]
  PputGB1_2848 [ABY98742.1]
  PputGB1_3197 [ABY99089.1]
  PputGB1_4562 [ABZ00449.1]
  PputGB1_5075 [ABZ00960.1]
GT4
  PputGB1_0371 [ABY96282.1]
  PputGB1_0817 [ABY96727.1]
  PputGB1_1372 [ABY97279.1]
  PputGB1_1376 [ABY97283.1]
  PputGB1_1384 [ABY97291.1]
  PputGB1_1385 [ABY97292.1]
  PputGB1_1389 [ABY97296.1]
  PputGB1_1665 [ABY97568.1]
  PputGB1_2716 [ABY98613.1]
  PputGB1_4444 [ABZ00333.1]
  PputGB1_4987 [ABZ00872.1]
  PputGB1_4992 [ABZ00877.1]
GT5
  PputGB1_3649 [ABY99540.1]
GT9
  PputGB1_0369 [ABY96280.1]
  PputGB1_0370 [ABY96281.1]
GT19
  PputGB1_1159 [ABY97067.1]
GT26
  PputGB1_2714 [ABY98611.1]
GT28
  PputGB1_4512 [ABZ00399.1]
GT30
  PputGB1_4977 [ABZ00862.1]
GT35
  PputGB1_5091 [ABZ00976.1]
GT51
  PputGB1_0617 [ABY96528.1]
  PputGB1_4681 [ABZ00568.1]
  PputGB1_5134 [ABZ01019.1]
  PputGB1_5157 [ABZ01042.1]
GT73
  PputGB1_2806 [ABY98700.1]
GT83
  PputGB1_0047 [ABY95963.1]
GT104
  PputGB1_1432 [ABY97339.1]
GT119
  PputGB1_4513 [ABZ00400.1]
  PputGB1_4859 [ABZ00744.1]
GT121
  PputGB1_4985 [ABZ00870.1]
GTnc
  PputGB1_4354 [ABZ00243.1]
PL5
  PputGB1_4568 [ABZ00455.1]
PL7
  PputGB1_2129 [ABY98030.1]
CE4
  PputGB1_3850 [ABY99740.1]
CE11
  PputGB1_4506 [ABZ00393.1]
CBM48+GH13
  PputGB1_3650 [ABY99541.1]
  PputGB1_3654 [ABY99545.1]
  PputGB1_3657 [ABY99548.1]
CBM50
  PputGB1_4949 [ABZ00834.1]
  PputGB1_0283 [ABY96196.1]
  PputGB1_1176 [ABY97084.1]